EMBL GEMs Rhodococcus defluvii Ca11, a genome-scale metabolic model of Rhodococcus defluvii Ca11: subsystems with one or two reactions
The model file names no subsystems; reactions are grouped by the subsystem or pathway that their identifiers have in BiGG, VMH, KEGG or MetaCyc, so a group may be only a fragment of its pathway.

PHAs Metabolism
- (R)-3-Hydroxyhexanoyl-[acyl-carrier protein] + CoA ⇌ Acyl carrier protein + (R)-Hydroxyhexanoyl-CoA in the cytosol. 3 Hydroxyacyl ACPCoA Transacylase, no gene assigned.
- 3-Oxohexanoyl-CoA + H+ + NADPH ⇌ NADP+ + (R)-Hydroxyhexanoyl-CoA in the cytosol. 3R  3 Hydroxyacyl CoANADP oxidoreductase (EC 1.1.1.36), encoded by WP_031936344.1.

Benzoate degradation
- CoA + 3-Oxoadipyl-CoA → Acetyl-CoA + Succinyl-CoA in the cytosol. 3-oxoadipyl-CoA thiolase (EC 2.3.1.174), encoded by WP_031937361.1 or WP_031937868.1 or WP_051918456.1.

Urea cycle and metabolism of amino groups
- 4-Aminobutanal + H2O + NADP+ → 4-Aminobutanoate + 2 H+ + NADPH in the cytosol. 4-Aminobutyraldehyde:NAD+ oxidoreductase (EC 1.2.1.3), encoded by WP_031937728.1.

Aminosugars metabolism
- N-Acetyl-D-glucosamine 6-phosphate ⇌ N-Acetyl-D-glucosamine 1-phosphate in the cytosol. Phosphoacetylglucosamine mutase (EC 5.4.2.3), no gene assigned.

Purine synthesis
- Adenosine + GTP → AMP + GDP + H+ in the cytosol. Adenosine kinase, encoded by WP_031937033.1.
- Adenosine + DGTP → AMP + DGDP + H+ in the cytosol. Adenosine kinase, encoded by WP_031937033.1.

Transport of unknown mechanism
- Acetamide [extracellular space] ⇌ Acetamide [cytosol]. Acetamide transport, extracellular, no gene assigned.

IMP Biosynthesis
- 5-amino-1-(5-phospho-D-ribosyl)imidazole + CO2 ⇌ 5-amino-1-(5-phospho-D-ribosyl)imidazole-4-carboxylate + H+ in the cytosol. Phosphoribosylaminoimidazole carboxylase (EC 4.1.1.21), encoded by (WP_031937375.1 and WP_031938555.1) or (WP_031938555.1 and WP_081880707.1).

Glycerolipid metabolism
- D-Glyceraldehyde + H+ + NADPH → Glycerol + NADP+ in the cytosol. Alcohol dehydrogenase  glycerol  NADP (EC 1.1.1.72), encoded by WP_031936334.1 or WP_031936883.1.
- D-Glyceraldehyde + H2O + NAD+ → (R)-Glycerate + 2 H+ + NADH in the cytosol. D-Glyceraldehyde dehydrogenase (EC 1.2.1.3), encoded by WP_031937728.1 or WP_031937738.1.

Other Amino Acid Metabolism
- H2O + Acetamide → Acetate + Ammonium in the cytosol. Amidase (EC 3.5.1.4), encoded by WP_031938265.1.
- Choline + NAD+ → Betaine aldehyde + H+ + NADH in the cytosol. Choline dehydrogenase (EC 1.1.1.1), encoded by WP_031939757.1.

Ubiquinone Biosynthesis
- 2-Demethylmenaquinone 8 + S-Adenosyl-L-methionine + H+ → S-Adenosyl-L-homocysteine + Menaquinol 8 in the cytosol. S-adenosylmethione:2-demthylmenaquinone methyltransferase (menaquinone 8), encoded by WP_081880626.1.

beta-Alanine metabolism
- Beta-Alanine + Pyruvate ⇌ L-Alanine + Malonate semialdehyde in the cytosol. B alanine pyruvate aminotransferase (EC 2.6.1.18), no gene assigned.

Glycine, serine and threonine metabolism
- Betaine aldehyde + H2O + NAD+ → Glycine betaine + 2 H+ + NADH in the cytosol. Betaine-aldehyde dehydrogenase (EC 1.2.1.8), encoded by WP_031939756.1 or WP_081880656.1.
- Glycine + H+ + Lipoylprotein → CO2 + S Aminomethyldihydrolipoylprotein in the cytosol. Glycine-cleavage complex (EC 1.4.4.2), encoded by WP_031936658.1.

Alternate Carbon and Nitrogen source, Amines and Polyamines Metabolism
- Betaine aldehyde + H2O + NADP+ → Glycine betaine + 2 H+ + NADPH in the cytosol. Betaine-aldehyde dehydrogenase (EC 1.2.1.8), encoded by WP_031939756.1 or WP_081880656.1.
- H2O + Choline sulfate → Choline + H+ + Sulfate in the cytosol. CHOLINE-SULFATASE-RXN (EC 3.1.6.6), encoded by WP_031938404.1.

Cellulose Metabolism
- 2 H2O + Cellulose (n=6 repeating units) → 3 Cellobiose in the cytosol. Celluase, no gene assigned.

Transport, ABC system
- ATP [cytosol] + H2O [cytosol] + Choline sulfate [periplasm] → ADP [cytosol] + H+ [cytosol] + Phosphate [cytosol] + Choline sulfate [cytosol]. Choline sulfate ABC transporter, encoded by WP_031936738.1 and WP_031936740.1 and WP_031936741.1.

Methanogenesis
- H2O + 2 Ferredoxin (oxidized) 2[4Fe-4S] + Carbon monoxide → CO2 + 2 H+ + 2 Ferredoxin (reduced) 2[4Fe-4S] in the cytosol. CODH2r, encoded by WP_031936578.1 and WP_031936579.1 and WP_031936580.1.

Pyrimidine metabolism
- CTP + H+ + H2O → Ammonium + UTP in the cytosol. DCTP deaminase (EC 3.5.4.13), encoded by WP_031937296.1.

Folate biosynthesis
- Dihydroneopterin → Glycolaldehyde + 2 Amino 4 hydroxy 6 hydroxymethyl 7 8 dihydropteridine in the cytosol. Dihydroneopterin aldolase, no gene assigned.

UTP/CTP de novo Synthesis
- (S)-Dihydroorotate + Menaquinone 6 ⇌ Orotate + Menaquinol 6 in the cytosol. DHORD3 (EC 1.3.3.1), encoded by WP_031936876.1.

Riboflavin metabolism
- GTP + 3 H2O → Formate + 2 H+ + Diphosphate + 2 5 Diamino 6 hydroxy 4 5 phosphoribosylamino pyrimidine in the cytosol. GTP cyclohydrolase II, encoded by WP_031937517.1.
- H+ + H2O + 2 5 Diamino 6 hydroxy 4 5 phosphoribosylamino pyrimidine → 5-Amino-6-(5'-phosphoribosylamino)uracil + Ammonium in the cytosol. Diaminohydroxyphosphoribosylaminopyrimidine deaminase, encoded by WP_051918578.1.

Methane metabolism
- Formate + NAD+ → CO2 + NADH in the cytosol. Formate dehydrogenase (EC 1.2.1.2), encoded by WP_031936539.1 and WP_081880519.1.

Membrane bioenergetics
- FMN + H+ + NADPH → NADP+ + Flavin mononucleotide reduced in the cytosol. FMN reductase  NADPH dependent, no gene assigned.
- 2 H+ [cytosol] + Nitrate [cytosol] + Menaquinol 7 [cytosol] → H2O [cytosol] + Nitrite [cytosol] + 2 H+ [extracellular space] + Menaquinone 7 [cytosol]. Nitrate reductase, encoded by WP_031937428.1 and WP_081880602.1.

One carbon pool by folate
- 5,6,7,8-Tetrahydrofolate + S Aminomethyldihydrolipoylprotein → 5,10-Methylenetetrahydrofolate + Ammonium + Dihydrolipolprotein in the cytosol. Glycine cleavage complex (EC 2.1.2.10), encoded by WP_031940882.1.

Galactose metabolism
- H2O + Tryptophanyl-beta-D-glucuronide → D-Glucuronate + H+ + L-Tryptophan in the cytosol. Beta-glucuronidase (tryptophanyl), no gene assigned.
- L-Tryptophan + UDP-D-glucuronate ⇌ UDP + Tryptophanyl-beta-D-glucuronide in the cytosol. Glucuronosyltransferase (tryptophanyl), no gene assigned.

Glyoxylate and dicarboxylate metabolism
- Glycolate + O2 → Glyoxylate + Hydrogen peroxide in the cytosol. Glycolate oxidase (EC 1.1.3.15), encoded by WP_031938436.1 or WP_031940819.1.
- Glyoxylate + H2O + NAD+ → 2 H+ + NADH + Oxalate in the cytosol. Glyoxylate oxidase, encoded by WP_031937728.1 or WP_031937738.1.

Glutathione metabolism
- 2 Reduced glutathione + Hydrogen peroxide → Oxidized glutathione + 2 H2O in the cytosol. Glutathione peridoxase (EC 1.11.1.9), encoded by WP_031936475.1 or WP_031940624.1.

Butanoate metabolism
- CO2 + H2O ⇌ H+ + Bicarbonate in the cytosol. HCO3 equilibration reaction (EC 4.2.1.1), encoded by WP_031937265.1 or WP_031939346.1 or WP_031939500.1 (can also be spontaneous).

Glycine, serine, alanine, and threonine metabolism
- L-Homoserine + NAD+ ⇌ L-Aspartate 4-semialdehyde + H+ + NADH in the cytosol. HSDx (EC 1.1.1.3), encoded by WP_031938371.1.
- L-Allo-threonine → Acetaldehyde + Glycine in the cytosol. L-allo-Threonine Aldolase (EC 4.1.2.5), no gene assigned.

Central Metabolism
- Butanoyl-CoA ⇌ Isobutyryl-CoA in the cytosol. Isobutyryl-CoA mutase (EC 5.4.99.13), no gene assigned.
- Acetoacetate + Succinyl-CoA → Acetoacetyl-CoA + Succinate in the cytosol. 3-oxoacid CoA-transferase (Succinyl-CoA: acetoacetate) (EC 2.8.3.5), encoded by WP_031937367.1 and WP_031937368.1.

Citrate cycle (TCA cycle)
- Isocitrate + NAD+ ⇌ 2-Oxoglutarate + CO2 + NADH in the cytosol. Isocitrate dehydrogenase (NAD) (EC 1.1.1.41), encoded by WP_051918865.1.

Channel-type facilitator
- Potassium [cytosol] + H+ [extracellular space] → H+ [cytosol] + Potassium [extracellular space]. Potassium transport out via proton antiport, encoded by WP_031939604.1 or WP_031939605.1 or WP_031939606.1 or WP_031939718.1.
- Nitrite [cytosol] → Nitrite [extracellular space]. Nitrite transport, extracellular, encoded by WP_051918537.1.

Fructose and mannose metabolism
- GTP + H+ + D-Mannose 1-phosphate → GDP-D-mannose + Diphosphate in the cytosol. Mannose 1 phosphate guanylyltransferase (EC 2.7.7.13), encoded by WP_031937355.1.
- NAD+ + D-Sorbitol → D-Fructose + H+ + NADH in the cytosol. D sorbitol dehydrogenase  D fructose producing (EC 1.1.1.15), encoded by WP_031938527.1.

Photosynthesis
- H+ + NADPH + 0.5 O2 → H2O + NADP+ in the cytosol. Mehler reaction (EC 1.6.3.2), encoded by WP_031936526.1.

Inositol phosphate metabolism
- D-Glucose 6-phosphate → 1D-myo-Inositol 1-phosphate in the cytosol. Myo Inositol 1 phosphate synthase (EC 5.5.1.4), encoded by WP_031936853.1.

1 2 Propanediol Catabolism
- CoA + NAD+ + Propanal ⇌ H+ + NADH + Propanoyl-CoA in the cytosol. Methylmalonate-semialdehyde dehydrogenase (propanol) (EC 1.2.1.87), encoded by WP_031938403.1.

Inositol Metabolism
- CoA + Malonate semialdehyde + NAD+ → Acetyl-CoA + CO2 + NADH in the cytosol. Methylmalonate-semialdehyde dehydrogenase (malonic semialdehyde) (EC 1.2.1.27), encoded by WP_031938403.1.

Sugar Metabolism
- Maltoheptaose → Maltooligosyltrehalose in the cytosol. MOTS, encoded by WP_031937137.1.
- H2O + Maltooligosyltrehalose → Maltopentaose + Trehalose in the cytosol. MOTH, encoded by WP_031937133.1.

Nicotinate and nicotinamide metabolism
- H+ + Nicotinate + 5-Phospho-alpha-D-ribose 1-diphosphate → Nicotinate D-ribonucleotide + Diphosphate in the cytosol. NAPRTase (EC 2.4.2.11), encoded by WP_081880805.1.

Purine metabolism
- ATP + IDP → ADP + ITP in the cytosol. Nucleoside diphosphate kinase  ATPIDP (EC 2.7.4.6), encoded by WP_031938327.1.

Other
- H+ + Ammonia ⇌ Ammonium in the cytosol. Ammomnium proton dissociation, spontaneous (no gene).

Biomass and maintenance functions
- ATP + H2O → ADP + H+ + Phosphate in the cytosol. Nucleoside-triphosphatase (ATP) (EC 3.6.4.9), encoded by WP_031937440.1 or WP_031939601.1 or WP_031939898.1 or WP_051918545.1.
- ATP + H2O → ADP + H+ + Phosphate in the cytosol. ATP maintenance requirement (EC 3.6.1.15, 3.6.1.3, 3.6.1.5), spontaneous (no gene).

Nitrite metabolism
- Nitrate + Reduced thioredoxin → H2O + Nitrite + Oxidized thioredoxin in the cytosol. NTRARz, encoded by WP_031939741.1.

Gluconeogenesis
- H+ + Pyruvate + Lipoamide → CO2 + S-Acetyldihydrolipoamide in the cytosol. Pyruvate dehydrogenase (lipoamide) (EC 1.2.4.1), encoded by WP_031939589.1 or (WP_031938415.1 and WP_031938416.1).
- CoA + S-Acetyldihydrolipoamide ⇌ Acetyl-CoA + Dihydrolipoamide in the cytosol. Pyruvate dehydrogenase (dihydrolipoamide) reversible (EC 2.3.1.12), encoded by WP_031938417.1.

Respiration
- ATP + Diphosphate → ADP + Inorganic triphosphate in the cytosol. Polyphosphate kinase, encoded by WP_031939558.1 or WP_031940778.1.
- ATP + Phosphate → ADP + Diphosphate in the cytosol. Polyphosphate kinase, encoded by WP_031939558.1.

CoA Biosynthesis
- D-4'-Phosphopantothenate + ATP + L-Cysteine → N-((R)-4-Phosphopantothenoyl)-L-cysteine + AMP + H+ + Diphosphate in the cytosol. 4'-Phosphopantothenate:L-cysteine ligase (EC 6.3.2.5), no gene assigned.

Vitamin B6 metabolism
- O2 + Pyridoxine → Hydrogen peroxide + Pyridoxal in the cytosol. Pyridoxine oxidase (EC 1.4.3.5), encoded by WP_031938860.1.

Pyridoxine Metabolism
- 2 Hydrogen peroxide + Pyridoxamine → 2 H2O + Ammonium + 0.5 O2 + Pyridoxal in the cytosol. Pyridoxal oxidase (EC 1.4.3.5), encoded by WP_031938860.1.

Amino acids and related molecules
- H2O + S-Ribosyl-L-homocysteine → L-Homocysteine + D-Ribose in the cytosol. 5 deoxyribos 5 ylhomocysteinase (EC 4.4.1.21), no gene assigned.

Nucleotides
- ATP + H+ + Sulfate → Adenosine 5'-phosphosulfate + Diphosphate in the cytosol. Sulfate adenylyltransferase (EC 2.7.7.4), encoded by (WP_031938089.1 and WP_031938090.1) or (WP_031938381.1 and WP_031938382.1).

PEP-dependent transporter
- Phosphoenolpyruvate [cytosol] + D-Sorbitol [extracellular space] → Pyruvate [cytosol] + D-Sorbitol 6-phosphate [cytosol]. D-sorbitol transport via PEP:Pyr PTS, no gene assigned.

Secondary transporters
- H+ [extracellular space] + D-Sorbitol [extracellular space] → H+ [cytosol] + D-Sorbitol [cytosol]. D sorbitol transport in via proton symport, no gene assigned.

Cofactor Metabolism
- Isochorismate + Succinic semialdehyde → 2-Succinyl-6-hydroxy-2,4-cyclohexadiene-1-carboxylate + Pyruvate in the cytosol. SHCHCS, encoded by WP_031937649.1.
- Fe2+ + Sirohydrochlorin 2 → 2 H+ + Siroheme in the cytosol. SHCHF2, encoded by WP_031940147.1.

Oxidoreduction of electron transfer metabolites
- H+ + NADPH + Succinyl-CoA ⇌ CoA + NADP+ + Succinic semialdehyde in the cytosol. Succinyl-coA reductase (NADPH) (EC 1.2.1.76), encoded by WP_031938716.1.

Cofactor and Prosthetic Group Metabolism
- Hydrogen peroxide + Reduced thioredoxin → 2 H2O + Oxidized thioredoxin in the cytosol. Hydrogen peroxide reductase (thioredoxin) (EC 1.11.1.16), encoded by WP_031940624.1 or (WP_031936605.1 and WP_031938905.1) or (WP_031936605.1 and WP_031940505.1).

Thiamine metabolism
- H2O + Thiamin → 4-Amino-5-hydroxymethyl-2-methylpyrimidine + 4-Methyl-5-(2-hydroxyethyl)-thiazole + H+ in the cytosol. Thiaminase (EC 3.5.99.2), encoded by WP_031938507.1.

UREA CYCLE
- 2 H+ + H2O + Urea → CO2 + 2 Ammonium in the cytosol. Urease (EC 3.5.1.5), encoded by WP_031936765.1 and WP_051918592.1 and WP_081880541.1.

Nucleotides and nucleic acids
- 2 H2O + O2 + Urate → Allantoin + CO2 + Hydrogen peroxide in the cytosol. Uricase (EC 1.7.3.3), no gene assigned.